MapMan bin: Protein biosynthesis > ribosome biogenesis > small ribosomal subunit (SSU) > SSU processome > pre-40S ribosomal subunit nuclear assembly
Species: Oropetium thomaeum
Database: MapMan bin assignment (PLAZA 5.0)
Identifier: 17.1.3.2.1
Parent bin: Protein biosynthesis > ribosome biogenesis > small ribosomal subunit (SSU) > SSU processome
Child terms with annotated genes: Protein biosynthesis > ribosome biogenesis > small ribosomal subunit (SSU) > SSU processome > pre-40S ribosomal subunit nuclear assembly > MPP10 module (6); Protein biosynthesis > ribosome biogenesis > small ribosomal subunit (SSU) > SSU processome > pre-40S ribosomal subunit nuclear assembly > assembly factor (UTP7) (1); Protein biosynthesis > ribosome biogenesis > small ribosomal subunit (SSU) > SSU processome > pre-40S ribosomal subunit nuclear assembly > assembly factor (UTP14) (1); Protein biosynthesis > ribosome biogenesis > small ribosomal subunit (SSU) > SSU processome > pre-40S ribosomal subunit nuclear assembly > assembly factor (UTP11) (1); Protein biosynthesis > ribosome biogenesis > small ribosomal subunit (SSU) > SSU processome > pre-40S ribosomal subunit nuclear assembly > assembly factor (NOC4) (1); Protein biosynthesis > ribosome biogenesis > small ribosomal subunit (SSU) > SSU processome > pre-40S ribosomal subunit nuclear assembly > assembly factor (SWA3/RH36) (1); Protein biosynthesis > ribosome biogenesis > small ribosomal subunit (SSU) > SSU processome > pre-40S ribosomal subunit nuclear assembly > assembly factor (FAP7) (1); Protein biosynthesis > ribosome biogenesis > small ribosomal subunit (SSU) > SSU processome > pre-40S ribosomal subunit nuclear assembly > UtpA module (3); Protein biosynthesis > ribosome biogenesis > small ribosomal subunit (SSU) > SSU processome > pre-40S ribosomal subunit nuclear assembly > UtpB module (6); Protein biosynthesis > ribosome biogenesis > small ribosomal subunit (SSU) > SSU processome > pre-40S ribosomal subunit nuclear assembly > UtpC module (2); Protein biosynthesis > ribosome biogenesis > small ribosomal subunit (SSU) > SSU processome > pre-40S ribosomal subunit nuclear assembly > assembly factor (ENP1) (1); Protein biosynthesis > ribosome biogenesis > small ribosomal subunit (SSU) > SSU processome > pre-40S ribosomal subunit nuclear assembly > assembly factor (UTP2/NOP14) (1); Protein biosynthesis > ribosome biogenesis > small ribosomal subunit (SSU) > SSU processome > pre-40S ribosomal subunit nuclear assembly > assembly factor (Sof1) (1); Protein biosynthesis > ribosome biogenesis > small ribosomal subunit (SSU) > SSU processome > pre-40S ribosomal subunit nuclear assembly > assembly factor (Rrp9/YAO1) (1); Protein biosynthesis > ribosome biogenesis > small ribosomal subunit (SSU) > SSU processome > pre-40S ribosomal subunit nuclear assembly > assembly factor (RRP5) (1)

Protein biosynthesis > ribosome biogenesis > small ribosomal subunit (SSU) > SSU processome > pre-40S ribosomal subunit nuclear assembly > MPP10 module (6):
Ot_Un131_gn40081, Ot_Chr6_gn37446, Ot_Chr2_g11006, Ot_Chr2_g15952, Ot_Chr6_gn37445, Ot_Chr1_g21057

Protein biosynthesis > ribosome biogenesis > small ribosomal subunit (SSU) > SSU processome > pre-40S ribosomal subunit nuclear assembly > assembly factor (UTP7) (1):
Ot_Chr1_g11277

Protein biosynthesis > ribosome biogenesis > small ribosomal subunit (SSU) > SSU processome > pre-40S ribosomal subunit nuclear assembly > assembly factor (UTP14) (1):
Ot_Chr4_g01290

Protein biosynthesis > ribosome biogenesis > small ribosomal subunit (SSU) > SSU processome > pre-40S ribosomal subunit nuclear assembly > assembly factor (UTP11) (1):
Ot_Chr3_g18642

Protein biosynthesis > ribosome biogenesis > small ribosomal subunit (SSU) > SSU processome > pre-40S ribosomal subunit nuclear assembly > assembly factor (NOC4) (1):
Ot_Chr6_g01502

Protein biosynthesis > ribosome biogenesis > small ribosomal subunit (SSU) > SSU processome > pre-40S ribosomal subunit nuclear assembly > assembly factor (SWA3/RH36) (1):
Ot_Chr7_g10444

Protein biosynthesis > ribosome biogenesis > small ribosomal subunit (SSU) > SSU processome > pre-40S ribosomal subunit nuclear assembly > assembly factor (FAP7) (1):
Ot_Chr7_g24376

Protein biosynthesis > ribosome biogenesis > small ribosomal subunit (SSU) > SSU processome > pre-40S ribosomal subunit nuclear assembly > UtpA module (3):
Ot_Chr4_g07477, Ot_Chr6_g12288, Ot_Chr4_g19649

Protein biosynthesis > ribosome biogenesis > small ribosomal subunit (SSU) > SSU processome > pre-40S ribosomal subunit nuclear assembly > UtpB module (6):
Ot_Chr2_g16370, Ot_Chr4_g00103, Ot_Chr4_g19771, Ot_Chr5_g03592, Ot_Chr6_gn37005, Ot_Chr7_g16507

Protein biosynthesis > ribosome biogenesis > small ribosomal subunit (SSU) > SSU processome > pre-40S ribosomal subunit nuclear assembly > UtpC module (2):
Ot_Chr1_g19155, Ot_Chr4_g00689

Protein biosynthesis > ribosome biogenesis > small ribosomal subunit (SSU) > SSU processome > pre-40S ribosomal subunit nuclear assembly > assembly factor (ENP1) (1):
Ot_Chr6_g02105

Protein biosynthesis > ribosome biogenesis > small ribosomal subunit (SSU) > SSU processome > pre-40S ribosomal subunit nuclear assembly > assembly factor (UTP2/NOP14) (1):
Ot_Chr4_g24595

Protein biosynthesis > ribosome biogenesis > small ribosomal subunit (SSU) > SSU processome > pre-40S ribosomal subunit nuclear assembly > assembly factor (Sof1) (1):
Ot_Chr1_g14218

Protein biosynthesis > ribosome biogenesis > small ribosomal subunit (SSU) > SSU processome > pre-40S ribosomal subunit nuclear assembly > assembly factor (Rrp9/YAO1) (1):
Ot_Chr4_g08370

Protein biosynthesis > ribosome biogenesis > small ribosomal subunit (SSU) > SSU processome > pre-40S ribosomal subunit nuclear assembly > assembly factor (RRP5) (1):
Ot_Chr7_g04802
